Organism: Hymenobacter actinosclerus. Proteins placed by automatic annotation (unreviewed entries).

Sub-pathway: CoA from (R)-pantothenate
Step 1 of 5: pantothenate kinase (EC 2.7.1.33). Genes: coaX (SAMN04487998_3506, A0A1I0IYZ4)
  (R)-pantothenate + ATP = (R)-4'-phosphopantothenate + ADP + H(+) [RHEA:16373]
Step 4 of 5: pantetheine-phosphate adenylyltransferase (EC 2.7.7.3). Genes: coaD (SAMN04487998_0902, A0A1I0B1B5)
  (R)-4'-phosphopantetheine + ATP + H(+) = 3'-dephospho-CoA + diphosphate [RHEA:19801]
Step 5 of 5: dephospho-CoA kinase (EC 2.7.1.24). Genes: coaE (SAMN04487998_0063, A0A1H9YTC9)
  3'-dephospho-CoA + ATP = ADP + CoA + H(+) [RHEA:18245]

Pathway: coenzyme A biosynthesis (cofactor biosynthesis) in Hymenobacter actinosclerus.
